Organism: Salvia bowleyana
Source: MapMan bin assignment (PLAZA 5.0)

Genes assigned to this bin (1):
- SalBow3G3780

MapMan bin: RNA processing > pre-mRNA splicing > U6-associated LSm accessory ribonucleoprotein complex > component LSm5
Identifier: 16.2.3.5
Parent bin: RNA processing > pre-mRNA splicing > U6-associated LSm accessory ribonucleoprotein complex
